Organism: Paracoccus liaowanqingii. Proteins placed by automatic annotation (unreviewed entries).

Sub-pathway: CoA from (R)-pantothenate
Step 1 of 5: pantothenate kinase (EC 2.7.1.33). Genes: coaX (E4L95_00790, A0A4Z1CTK8)
  (R)-pantothenate + ATP = (R)-4'-phosphopantothenate + ADP + H(+) [RHEA:16373]
Step 3 of 5: phosphopantothenoylcysteine decarboxylase (EC 4.1.1.36); phosphopantothenate--cysteine ligase (CTP) (EC 6.3.2.5). Genes: coaBC (E4L95_06045, A0A4Z1CQ40)
  N-[(R)-4-phosphopantothenoyl]-L-cysteine + H(+) = (R)-4'-phosphopantetheine + CO2 [RHEA:16793]
  (R)-4'-phosphopantothenate + L-cysteine + CTP = N-[(R)-4-phosphopantothenoyl]-L-cysteine + CMP + diphosphate + H(+) [RHEA:19397]
Step 4 of 5: pantetheine-phosphate adenylyltransferase (EC 2.7.7.3). Genes: coaD (E4L95_18505, A0A4P7HLV1)
  (R)-4'-phosphopantetheine + ATP + H(+) = 3'-dephospho-CoA + diphosphate [RHEA:19801]
Step 5 of 5: dephospho-CoA kinase (EC 2.7.1.24). Genes: coaE (E4L95_00585, A0A4Z1CT56)
  3'-dephospho-CoA + ATP = ADP + CoA + H(+) [RHEA:18245]

Pathway: coenzyme A biosynthesis (cofactor biosynthesis) in Paracoccus liaowanqingii.
